A6IBT1
Organism: Rattus norvegicus (translated from human by orthology)
Identifier: A6IBT1

Regulation collected from pathway and interaction resources:
A6KD28 inhibits A6IBT1 [HINT, Wang; PMID 21107423, 24439376, 33961781, 36114192]
Baiap2 (BAR/IMD domain-containing adapter protein 2) activates A6IBT1 [HINT, Wang; PMID 33961781, 35271311]
Signalling regulators without a cited paper, each activates A6IBT1: A0A8I5Y5L2, Abl1 [Wang]
Signalling regulators without a cited paper, each inhibits A6IBT1: Nckap1l [Wang]
A6HC66 regulates transcription of A6IBT1 [HTRIdb; PMID 19828020]
Nrf1 represses transcription of A6IBT1 [ExTRI, SIGNOR; PMID 23939472]
Binding partners, no direction known: A0A8I6A433 [HINT, HuRI, IntAct; PMID 33961781, 31413325, 32296183, 32814053]; Abi1 [HINT, Wang; PMID 26496610, 33961781]; Cyfip2 [HPRD, Wang; PMID 8605018]; Dtnbp1 [HINT, IntAct; PMID 33961781, 25416956]; Hsbp1 [HINT, HuRI, IntAct; PMID 33961781, 32296183]; Nckap1 [HINT, HPRD, Wang; PMID 24439376, 33961781, 35271311, 8605018]; Rnf20 [HINT, IntAct; PMID 33961781, 32814053]; Wasf1 [HINT, HPRD, SPIKE, Wang; PMID 12181570, 19363480, 21107423, 24439376, 33961781, 35271311, 36114192, 8605018]; Wasf2 [HINT, Wang; PMID 33961781, 35271311]